Dimethylallyl diphosphate biosynthesis in Flavobacterium caseinilyticum

Class: Isoprenoid biosynthesis. Proteins placed by automatic annotation (unreviewed entries).

Other members. Genes: E0F89_10635 (A0A4V6PEP0)
